DNA replication - Mycolicibacterium mucogenicum
KEGG pathway mmuc03030
Organism: Mycolicibacterium mucogenicum (Prokaryotes > Bacteria > Actinomycetota > Mycolicibacterium)
Derived from the reference map by orthology, which does not show that the pathway is active here.
Only part of this genome's gene assignments is listed here.
Class: Genetic Information Processing > Replication and repair

Genes
  ligA (C1S78_010505): DNA ligase (NAD+) [K01972; EC 6.5.1.2]
  dnaB (C1S78_029450): replicative DNA helicase [K02314; EC 5.6.2.3]
  polA (C1S78_016820): DNA polymerase I [K02335; EC 2.7.7.7]
  dnaE (C1S78_013860): DNA polymerase III subunit alpha [K02337; EC 2.7.7.7]
  dnaN (C1S78_000010): DNA polymerase III subunit beta [K02338; EC 2.7.7.7]
  rnhA (C1S78_004175): ribonuclease HI [K03469; EC 3.1.26.4]
  C1S78_009280: bifunctional RNase H/acid phosphatase [K22316; EC 3.1.26.4, 3.1.3.73]
